Organism: Stieleria bergensis. Proteins placed by automatic annotation (unreviewed entries).

Member: phosphatidylglycerol--prolipoprotein diacylglyceryl transferase (EC 2.5.1.145). Genes: lgt (SV7mr_41350, A0A517SZM4)
  L-cysteinyl-[prolipoprotein] + a 1,2-diacyl-sn-glycero-3-phospho-(1'-sn-glycerol) = an S-1,2-diacyl-sn-glyceryl-L-cysteinyl-[prolipoprotein] + sn-glycerol 1-phosphate + H(+) [RHEA:56712]

Pathway: lipoprotein biosynthesis (diacylglyceryl transfer) (protein modification) in Stieleria bergensis.
